Organism: Brevundimonas mediterranea. Proteins placed by automatic annotation (unreviewed entries).

Sub-pathway: L-kynurenine from L-tryptophan
Step 1 of 2: tryptophan 2,3-dioxygenase (EC 1.13.11.11). Genes: kynA (BREV_BREV_02882, A0A7Z9C732)
  L-tryptophan + O2 = N-formyl-L-kynurenine [RHEA:24536]

Pathway: L-tryptophan degradation via kynurenine pathway (amino-acid degradation) in Brevundimonas mediterranea.
